Pyruvate metabolism in Acidovorax soli DSM 25157
Subsystem of EMBL GEMs Acidovorax soli DSM 25157, a genome-scale metabolic model of Acidovorax soli DSM 25157. It holds 11 reactions and 12 genes.
The model file names no subsystems; reactions are grouped by the subsystem or pathway that their identifiers have in BiGG, VMH, KEGG or MetaCyc, so a group may be only a fragment of its pathway.

1. Acetate kinase (ACKr), EC 2.7.2.15
   Acetate + ATP <-> Acetyl phosphate + ADP  (cytosol)
   Genes: BLW02_RS13840 [WP_092699468_1]

2. Phosphotransacetylase (PTAr), EC 2.3.1.8
   Acetyl-CoA + Phosphate <-> Acetyl phosphate + CoA  (cytosol)
   Genes: BLW02_RS13845 [WP_092699470_1]

3. Acetyl-CoA synthetase (ACS), EC 6.2.1.1
   Acetate + ATP + CoA -> Acetyl-CoA + AMP + Diphosphate  (cytosol)
   Genes: BLW02_RS05140 [WP_092697314_1] or acs [WP_092697738_1] or BLW02_RS14945 [WP_092699843_1]

4. Acetaldehyde dehydrogenase (acetylating) (ACALD), EC 1.2.1.10
   Acetaldehyde + CoA + NAD+ <-> Acetyl-CoA + H+ + NADH  (cytosol)
   Genes: BLW02_RS13265 [WP_092699316_1]

5. Succinyl-CoA:acetate CoA transferase (SUCOAACTr), EC 2.8.3.18
   Acetate + Succinyl-CoA <-> Acetyl-CoA + Succinate  (cytosol)
   Genes: BLW02_RS05130 [WP_092697312_1]

6. Aldose reductase (acetol) (ALR3)
   Acetol + H+ + NADPH -> (S)-Propane-1,2-diol + NADP+  (cytosol)

7. D-Lactaldehyde NAD+ oxidoreductase (glutathione-formylating) (LALDO)
   Reduced glutathione + D-Lactaldehyde + NAD+ <-> H+ + (R)-S-Lactoylglutathione + NADH  (cytosol)
   Genes: BLW02_RS17080 [WP_026436040_1]

8. D-lactate dehydrogenase (LDH_D), EC 1.1.1.28
   D-Lactate + NAD+ <-> H+ + NADH + Pyruvate  (cytosol)
   Genes: dld [WP_092697607_1]

9. Oxaloacetate decarboxylase (OAADC), EC 4.1.1.3
   H+ + Oxaloacetate -> CO2 + Pyruvate  (cytosol)
   Genes: eda [WP_092700292_1]

10. Alcohol dehydrogenase  reverse rxn  acetaldehyde   ethanol (ALCD2ir), EC 1.1.1.71
   Acetaldehyde + H+ + NADH -> Ethanol + NAD+  (cytosol)
   Genes: BLW02_RS16715 [WP_092700523_1]

11. Alcohol dehydrogenase (ethanol) (ALCD2x), EC 1.1.1.71
   Ethanol + NAD+ <-> Acetaldehyde + H+ + NADH  (cytosol)
   Genes: BLW02_RS17080 [WP_026436040_1] or BLW02_RS05345 [WP_092697344_1] or BLW02_RS16715 [WP_092700523_1]

Genes: BLW02_RS13265, BLW02_RS13840, BLW02_RS05140, acs, BLW02_RS14945, BLW02_RS16715, BLW02_RS17080, BLW02_RS05345, dld, eda, BLW02_RS13845, BLW02_RS05130